L-proline biosynthesis in Methylorubrum rhodinum

Class: Amino-acid biosynthesis. Proteins placed by automatic annotation (unreviewed entries).

Sub-pathway: L-glutamate 5-semialdehyde from L-glutamate
Step 1 of 2: glutamate 5-kinase (EC 2.7.2.11). Genes: proB (HNR00_004174, A0A840ZQ26)
  L-glutamate + ATP = L-glutamyl 5-phosphate + ADP [RHEA:14877]
Step 2 of 2: glutamate-5-semialdehyde dehydrogenase (EC 1.2.1.41). Genes: proA (HNR00_004173, A0A840ZN21)
  L-glutamate 5-semialdehyde + phosphate + NADP(+) = L-glutamyl 5-phosphate + NADPH + H(+) [RHEA:19541]

Sub-pathway: L-proline from L-glutamate 5-semialdehyde
Step 1 of 1: pyrroline-5-carboxylate reductase (EC 1.5.1.2). Genes: proC (HNR00_004061, A0A840ZR42)
  L-proline + NAD(+) = (S)-1-pyrroline-5-carboxylate + NADH + 2 H(+) [RHEA:14105]
  L-proline + NADP(+) = (S)-1-pyrroline-5-carboxylate + NADPH + 2 H(+) [RHEA:14109]
